Hopanoid biosynthesis in Streptomyces scopuliridis RB72

Class: Secondary metabolite biosynthesis. Proteins placed by automatic annotation (unreviewed entries).

Other members. Genes: Y717_30565 (A0A2T7TBX9)
